A KEGG organism pathway
Organism: Anopheles gambiae (malaria mosquito) (Eukaryotes > Animals > Insects > Diptera)
Projected from a reference pathway through KEGG orthologs, so not all of it need apply to this organism.

[Reaction sequence 1]
(1) L-Glutamate => 4-Aminobutanoate. L-Glutamate <=> 4-Aminobutanoate + CO2 (R00261, EC 4.1.1.15). Catalysed by glutamate decarboxylase: Gad1 (1276534).
(2) 4-Aminobutanoate <=> Succinate semialdehyde. 4-Aminobutanoate + 2-Oxoglutarate <=> Succinate semialdehyde + L-Glutamate (R01648, EC 2.6.1.19). Catalysed by 4-aminobutyrate aminotransferase / (S)-3-amino-2-methylpropionate transaminase: Gabat (1270119).
(3) Succinate semialdehyde => Succinate. Succinate semialdehyde + NAD+ + H2O <=> Succinate + NADH + H+ (R00713, EC 1.2.1.24). Catalysed by succinate-semialdehyde dehydrogenase: Ssadh (1273834).

[Further reactions]
* L-Glutamate <=> Ammonia + 2-Oxoglutarate. L-Glutamate + NAD+ + H2O <=> 2-Oxoglutarate + Ammonia + NADH + H+ (R00243, EC 1.4.1.3). Catalysed by glutamate dehydrogenase (NAD(P)+): bb8 (1275909), Gdh (1274510).
* L-Glutamine + 2-Oxoglutarate => L-Glutamate. 2 L-Glutamate + NAD+ <=> L-Glutamine + 2-Oxoglutarate + NADH + H+ (R00093, EC 1.4.1.14). Catalysed by glutamate synthase (NADH): 1276969.
* L-Glutamate <=> Ammonia + 2-Oxoglutarate. L-Glutamate + NADP+ + H2O <=> 2-Oxoglutarate + Ammonia + NADPH + H+ (R00248, EC 1.4.1.3). Catalysed by glutamate dehydrogenase (NAD(P)+): bb8, Gdh.
* L-Glutamate => L-Glutamine. ATP + L-Glutamate + Ammonia <=> ADP + Orthophosphate + L-Glutamine (R00253, EC 6.3.1.2). Catalysed by glutamine synthetase: Gs2 (1273608), 1279950.
* L-Glutamine => Ammonia + L-Glutamate. L-Glutamine + H2O <=> L-Glutamate + Ammonia (R00256, EC 6.3.5.5). Catalysed by carbamoyl-phosphate synthase / aspartate carbamoyltransferase / dihydroorotase: rudimentary (1271961).
* L-Glutamine => Carbamoyl phosphate. 2 ATP + L-Glutamine + HCO3- + H2O <=> 2 ADP + Orthophosphate + L-Glutamate + Carbamoyl phosphate (R00575, EC 6.3.5.5). Catalysed by carbamoyl-phosphate synthase / aspartate carbamoyltransferase / dihydroorotase: rudimentary.
* 2-Oxoglutaramate => 2-Oxoglutarate. 2-Oxoglutaramate + H2O <=> 2-Oxoglutarate + Ammonia (R00269, EC 3.5.1.3). Catalysed by omega-amidase: 1274176, 1274168, 11175773.
* L-Glutamine => D-Glucosamine 6-phosphate. L-Glutamine + D-Fructose 6-phosphate <=> L-Glutamate + D-Glucosamine 6-phosphate (R00768, EC 2.6.1.16). Catalysed by glutamine---fructose-6-phosphate transaminase (isomerizing): 1270588.
* L-Glutamine => 5-Phosphoribosylamine. 5-Phosphoribosylamine + Diphosphate + L-Glutamate <=> L-Glutamine + 5-Phospho-alpha-D-ribose 1-diphosphate + H2O (R01072, EC 2.4.2.14). Catalysed by amidophosphoribosyltransferase: 1272085.
* (S)-1-Pyrroline-5-carboxylate <=> L-Glutamate. (S)-1-Pyrroline-5-carboxylate + NAD+ + 2 H2O <=> L-Glutamate + NADH + H+ (R00707, EC 1.2.1.88). Catalysed by 1-pyrroline-5-carboxylate dehydrogenase: P5CDh1 (1274512).
* (S)-1-Pyrroline-5-carboxylate <=> L-Glutamate. (S)-1-Pyrroline-5-carboxylate + NADP+ + 2 H2O <=> L-Glutamate + NADPH + H+ (R00708, EC 1.2.1.88). Catalysed by 1-pyrroline-5-carboxylate dehydrogenase: P5CDh1.
* L-Alanine <=> Pyruvate. L-Alanine + 2-Oxoglutarate <=> Pyruvate + L-Glutamate (R00258, EC 2.6.1.2). Catalysed by alanine transaminase: 1277418.
* L-Alanine => Pyruvate. L-Alanine + Glyoxylate <=> Pyruvate + Glycine (R00369, EC 2.6.1.44). Catalysed by alanine-glyoxylate transaminase / (R)-3-amino-2-methylpropionate-pyruvate transaminase: 1280310; alanine-glyoxylate transaminase / serine-glyoxylate transaminase / serine-pyruvate transaminase: 1272658, Agxt (1270941).
* 2-Oxosuccinamate => Oxaloacetate. 2-Oxosuccinamate + H2O <=> Oxaloacetate + Ammonia (R00348, EC 3.5.1.3). Catalysed by omega-amidase: 1274176, 1274168, 11175773.
* L-Aspartate <=> Oxaloacetate. L-Aspartate + 2-Oxoglutarate <=> Oxaloacetate + L-Glutamate (R00355, EC 2.6.1.1). Catalysed by aspartate aminotransferase, cytoplasmic: Got1 (1273967); aspartate aminotransferase, mitochondrial: Got2 (1279074).
* D-Aspartate => Oxaloacetate. D-Aspartate + H2O + Oxygen <=> Oxaloacetate + Ammonia + Hydrogen peroxide (R00359, EC 1.4.3.1). Catalysed by D-aspartate oxidase: Daao1 (1276030).
* L-Asparagine => L-Aspartate. L-Asparagine + H2O <=> L-Aspartate + Ammonia (R00485, EC 3.5.1.1). Catalysed by L-asparaginase / beta-aspartyl-peptidase: 1270829.
* L-Aspartate <=> L-Asparagine. ATP + L-Aspartate + L-Glutamine + H2O <=> AMP + Diphosphate + L-Asparagine + L-Glutamate (R00578, EC 6.3.5.4). Catalysed by asparagine synthase (glutamine-hydrolysing): AsnS (1271572).
* L-Aspartate => N6-(1,2-Dicarboxyethyl)-AMP. GTP + IMP + L-Aspartate <=> GDP + Orthophosphate + N6-(1,2-Dicarboxyethyl)-AMP (R01135, EC 6.3.4.4). Catalysed by adenylosuccinate synthase: Adss (1272781).
* N6-(1,2-Dicarboxyethyl)-AMP => Fumarate. N6-(1,2-Dicarboxyethyl)-AMP <=> Fumarate + AMP (R01083, EC 4.3.2.2). Catalysed by adenylosuccinate lyase: Adsl (1273584).
* L-Aspartate => N-Carbamoyl-L-aspartate. Carbamoyl phosphate + L-Aspartate <=> Orthophosphate + N-Carbamoyl-L-aspartate (R01397, EC 2.1.3.2). Catalysed by carbamoyl-phosphate synthase / aspartate carbamoyltransferase / dihydroorotase: rudimentary.
* L-Aspartate => N-(L-Arginino)succinate. ATP + L-Citrulline + L-Aspartate <=> AMP + Diphosphate + N-(L-Arginino)succinate (R01954, EC 6.3.4.5). Catalysed by argininosuccinate synthase: Ass (1272938).
* N-(L-Arginino)succinate => Fumarate. N-(L-Arginino)succinate <=> Fumarate + L-Arginine (R01086, EC 4.3.2.1). Catalysed by argininosuccinate lyase: Argl (1277818).

The pathway described above: Alanine, aspartate and glutamate metabolism - Anopheles gambiae (malaria mosquito)
KEGG pathway aga00250
Class: Metabolism > Amino acid metabolism

[Modules complete in this genome]
* GABA (gamma-Aminobutyrate) shunt (M00027)
